A KEGG organism pathway
Organism: Nothoprocta perdicaria (Chilean tinamou) (Eukaryotes > Animals > Birds > Palaeognathae)
Projected from a reference pathway through KEGG orthologs, so not all of it need apply to this organism.

Reactions:
1D-myo-Inositol 3-phosphate => myo-Inositol. 1D-myo-Inositol 3-phosphate + H2O <=> myo-Inositol + Orthophosphate (R01187, EC 3.1.3.25). Catalysed by myo-inositol-1(or 4)-monophosphatase: IMPA2 (112942840), IMPA1 (112956162).
1-Phosphatidyl-D-myo-inositol => 1,2-Diacyl-sn-glycerol + Inositol 1-phosphate. 1-Phosphatidyl-D-myo-inositol + H2O <=> Inositol 1-phosphate + 1,2-Diacyl-sn-glycerol (R03332, EC 3.1.4.11). Catalysed by phosphatidylinositol phospholipase C, gamma-1: PLCG1 (112949622), 112954009; phosphatidylinositol phospholipase C, delta: PLCD4 (112943053), PLCD3 (112951080), PLCD1 (112958129); phosphatidylinositol phospholipase C, beta: PLCB2 (112952062), PLCB4 (112958919), PLCB1 (112958952); phosphatidylinositol phospholipase C, gamma-2: PLCG2 (112949908); phosphatidylinositol phospholipase C, epsilon: PLCE1 (112957382); phosphatidylinositol phospholipase C, zeta: PLCZ1 (112944179).
Inositol 1-phosphate => myo-Inositol. Inositol 1-phosphate + H2O <=> myo-Inositol + Orthophosphate (R01185, EC 3.1.3.25). Catalysed by myo-inositol-1(or 4)-monophosphatase: IMPA2, IMPA1.
1,2-Diacyl-sn-glycerol => Phosphatidate. ATP + 1,2-Diacyl-sn-glycerol <=> ADP + Phosphatidate (R02240, EC 2.7.1.107). Catalysed by diacylglycerol kinase (ATP): DGKH (112943359), DGKB (112944741), DGKG (112944888), DGKI (112945648), 112947114, DGKQ (112948933), DGKD (112949206), 112952896, DGKE (112953747), DGKA (112955596).
Phosphatidate => CDP-diacylglycerol. CTP + Phosphatidate <=> Diphosphate + CDP-diacylglycerol (R01799, EC 2.7.7.41). Catalysed by phosphatidate cytidylyltransferase: CDS2 (112950280), CDS1 (112951896).
1-Phosphatidyl-D-myo-inositol => 1-Phosphatidyl-1D-myo-inositol 4-phosphate. ATP + 1-Phosphatidyl-D-myo-inositol <=> ADP + 1-Phosphatidyl-1D-myo-inositol 4-phosphate (R03361, EC 2.7.1.67). Catalysed by phosphatidylinositol 4-kinase A: PI4KA (112945905); phosphatidylinositol 4-kinase type 2: PI4K2B (112945902), PI4K2A (112957095); phosphatidylinositol 4-kinase B: PI4KB (112953564).
1-Phosphatidyl-1D-myo-inositol 4-phosphate => 1-Phosphatidyl-D-myo-inositol 4,5-bisphosphate. ATP + 1-Phosphatidyl-1D-myo-inositol 4-phosphate <=> ADP + 1-Phosphatidyl-D-myo-inositol 4,5-bisphosphate (R03469, EC 2.7.1.68). Catalysed by 1-phosphatidylinositol-4-phosphate 5-kinase: PIP5K1B (112944407), PIP5K1C (112952675), PIP5K1A (112953553).
1-Phosphatidyl-D-myo-inositol 4,5-bisphosphate => D-myo-Inositol 1,4,5-trisphosphate + 1,2-Diacyl-sn-glycerol. 1-Phosphatidyl-D-myo-inositol 4,5-bisphosphate + H2O <=> D-myo-Inositol 1,4,5-trisphosphate + 1,2-Diacyl-sn-glycerol (R03435, EC 3.1.4.11). Catalysed by phosphatidylinositol phospholipase C, gamma-1: PLCG1, 112954009; phosphatidylinositol phospholipase C, delta: PLCD4, PLCD3, PLCD1; phosphatidylinositol phospholipase C, beta: PLCB2, PLCB4, PLCB1; phosphatidylinositol phospholipase C, gamma-2: PLCG2; phosphatidylinositol phospholipase C, epsilon: PLCE1; phosphatidylinositol phospholipase C, zeta: PLCZ1.
D-myo-Inositol 1,4,5-trisphosphate => 1D-myo-Inositol 1,4-bisphosphate. D-myo-Inositol 1,4,5-trisphosphate + H2O <=> 1D-myo-Inositol 1,4-bisphosphate + Orthophosphate (R03394, EC 3.1.3.56). Catalysed by inositol polyphosphate 5-phosphatase INPP5A: INPP5A (112944713).
1D-myo-Inositol 1,4-bisphosphate => myo-Inositol 4-phosphate. 1D-myo-Inositol 1,3,4-trisphosphate + H2O <=> D-myo-Inositol 3,4-bisphosphate + Orthophosphate (R03427, EC 3.1.3.57). Catalysed by inositol polyphosphate 1-phosphatase: INPP1 (112954222).
myo-Inositol 4-phosphate => myo-Inositol. myo-Inositol 4-phosphate + H2O <=> myo-Inositol + Orthophosphate (R01186, EC 3.1.3.25). Catalysed by myo-inositol-1(or 4)-monophosphatase: IMPA2, IMPA1.
D-myo-Inositol 1,4,5-trisphosphate => 1D-myo-Inositol 1,3,4,5-tetrakisphosphate. ATP + D-myo-Inositol 1,4,5-trisphosphate <=> ADP + 1D-myo-Inositol 1,3,4,5-tetrakisphosphate (R03433, EC 2.7.1.127). Catalysed by 1D-myo-inositol-triphosphate 3-kinase: ITPKA (112942499), ITPKB (112954860).
1D-myo-Inositol 1,3,4,5-tetrakisphosphate => 1D-myo-Inositol 1,3,4-trisphosphate. 1D-myo-Inositol 1,3,4,5-tetrakisphosphate + H2O <=> 1D-myo-Inositol 1,3,4-trisphosphate + Orthophosphate (R03430, EC 3.1.3.56). Catalysed by inositol polyphosphate 5-phosphatase INPP5A: INPP5A.
1D-myo-Inositol 1,3,4-trisphosphate => D-myo-Inositol 3,4-bisphosphate. 1D-myo-Inositol 1,4-bisphosphate + H2O <=> myo-Inositol 4-phosphate + Orthophosphate (R03393, EC 3.1.3.57). Catalysed by inositol polyphosphate 1-phosphatase: INPP1.
1D-myo-Inositol 1,3,4-trisphosphate => 1D-myo-Inositol 1,3,4,6-tetrakisphosphate. ATP + 1D-myo-Inositol 1,3,4-trisphosphate <=> ADP + 1D-myo-Inositol 1,3,4,6-tetrakisphosphate (R03429, EC 2.7.1.159). Catalysed by inositol-1,3,4-trisphosphate 5/6-kinase / inositol-tetrakisphosphate 1-kinase: ITPK1 (112953422).
1D-myo-Inositol 1,3,4,6-tetrakisphosphate => 1D-myo-Inositol 1,3,4,5,6-pentakisphosphate. ATP + 1D-myo-Inositol 1,3,4,6-tetrakisphosphate <=> ADP + 1D-myo-Inositol 1,3,4,5,6-pentakisphosphate (R03478, EC 2.7.1.140). Catalysed by inositol-polyphosphate multikinase: IPMK (112952212).
1D-myo-Inositol 1,3,4,5,6-pentakisphosphate => Phytic acid. Phytic acid + ADP <=> 1D-myo-Inositol 1,3,4,5,6-pentakisphosphate + ATP (R05202, EC 2.7.1.158). Catalysed by inositol-pentakisphosphate 2-kinase: IPPK (112953024).
Phytic acid => 1-Diphosinositol pentakisphosphate. ATP + Phytic acid <=> ADP + 1-Diphosinositol pentakisphosphate (R05799, EC 2.7.4.24). Catalysed by inositol-hexakisphosphate/diphosphoinositol-pentakisphosphate 1-kinase: PPIP5K1 (112948277), PPIP5K2 (112951395).
1-Diphosinositol pentakisphosphate => 1D-myo-Inositol 1,5-bis(diphosphate) 2,3,4,6-tetrakisphosphate. ATP + 1-Diphosinositol pentakisphosphate <=> ADP + 1D-myo-Inositol 1,5-bis(diphosphate) 2,3,4,6-tetrakisphosphate (R10548, EC 2.7.4.21). Catalysed by inositol-hexakisphosphate 5-kinase: IP6K1 (112949160), IP6K2 (112958619), IP6K3 (112959170).
Phytic acid => 5-PP-InsP5. ATP + Phytic acid <=> ADP + 5-PP-InsP5 (R09087, EC 2.7.4.21). Catalysed by inositol-hexakisphosphate 5-kinase: IP6K1, IP6K2, IP6K3.
5-PP-InsP5 => 1D-myo-Inositol 1,5-bis(diphosphate) 2,3,4,6-tetrakisphosphate. ATP + 5-PP-InsP5 <=> ADP + 1D-myo-Inositol 1,5-bis(diphosphate) 2,3,4,6-tetrakisphosphate (R08964, EC 2.7.4.24). Catalysed by inositol-hexakisphosphate/diphosphoinositol-pentakisphosphate 1-kinase: PPIP5K1, PPIP5K2.
1D-myo-Inositol 1,3,4-trisphosphate => D-myo-Inositol 1,3-bisphosphate. 1D-myo-Inositol 1,3,4-trisphosphate + H2O <=> D-myo-Inositol 1,3-bisphosphate + Orthophosphate (R10950, EC 3.1.3.66). Catalysed by inositol polyphosphate-4-phosphatase: INPP4A (112944237), INPP4B (112950127).
D-myo-Inositol 1,3-bisphosphate => Inositol 1-phosphate. D-myo-Inositol 1,3-bisphosphate + H2O <=> Inositol 1-phosphate + Orthophosphate (R03330, EC 3.1.3.64). Catalysed by myotubularin: MTM1 (112946969).
1D-myo-Inositol 1,3,4,5-tetrakisphosphate => 1D-myo-Inositol 1,3,4,5,6-pentakisphosphate. ATP + 1D-myo-Inositol 1,3,4,5-tetrakisphosphate <=> ADP + 1D-myo-Inositol 1,3,4,5,6-pentakisphosphate (R10953, EC 2.7.1.151). Catalysed by inositol-polyphosphate multikinase: IPMK.
D-myo-Inositol 1,4,5-trisphosphate => 1D-myo-Inositol 1,4,5,6-tetrakisphosphate. ATP + D-myo-Inositol 1,4,5-trisphosphate <=> ADP + 1D-myo-Inositol 1,4,5,6-tetrakisphosphate (R05800, EC 2.7.1.151). Catalysed by inositol-polyphosphate multikinase: IPMK.
1D-myo-Inositol 1,4,5,6-tetrakisphosphate => 1D-myo-Inositol 1,3,4,5,6-pentakisphosphate. ATP + 1D-myo-Inositol 1,4,5,6-tetrakisphosphate <=> ADP + 1D-myo-Inositol 1,3,4,5,6-pentakisphosphate (R05801, EC 2.7.1.151). Catalysed by inositol-polyphosphate multikinase: IPMK.
1-Phosphatidyl-D-myo-inositol 4,5-bisphosphate => 1-Phosphatidyl-1D-myo-inositol 4-phosphate. 1-Phosphatidyl-D-myo-inositol 4,5-bisphosphate + H2O <=> 1-Phosphatidyl-1D-myo-inositol 4-phosphate + Orthophosphate (R04404, EC 3.1.3.36). Catalysed by inositol polyphosphate 5-phosphatase INPP5B/F: OCRL (112947029), INPP5B (112950712); inositol polyphosphate 5-phosphatase INPP5E: INPP5E (112956007); synaptojanin: SYNJ2 (112951658), SYNJ1 (112952141).
1-Phosphatidyl-1D-myo-inositol 4-phosphate => 1-Phosphatidyl-1D-myo-inositol 3,4-bisphosphate. ATP + 1-Phosphatidyl-1D-myo-inositol 4-phosphate <=> ADP + 1-Phosphatidyl-1D-myo-inositol 3,4-bisphosphate (R05795, EC 2.7.1.154). Catalysed by phosphatidylinositol-4-phosphate 3-kinase: PIK3C2G (112944184), PIK3C2A (112948830), PIK3C2B (112959125); phosphoinositide-3-kinase regulatory subunit alpha/beta/delta: 112942696, PIK3R2 (112943951), PIK3R1 (112945237).
1-Phosphatidyl-1D-myo-inositol 3,4-bisphosphate => 1-Phosphatidyl-1D-myo-inositol 3-phosphate. D-myo-Inositol 3,4-bisphosphate + H2O <=> 1D-myo-Inositol 3-phosphate + Orthophosphate (R04372, EC 3.1.3.66). Catalysed by inositol polyphosphate-4-phosphatase: INPP4A, INPP4B.
1-Phosphatidyl-1D-myo-inositol 3-phosphate => 1-Phosphatidyl-D-myo-inositol. 1-Phosphatidyl-1D-myo-inositol 3-phosphate + H2O <=> 1-Phosphatidyl-D-myo-inositol + Orthophosphate (R03363, EC 3.1.3.64, 3.1.3.67). Catalysed by myotubularin: MTM1; phosphatidylinositol-3,4,5-trisphosphate 3-phosphatase and dual-specificity protein phosphatase PTEN: PTEN (112948417).
1-Phosphatidyl-D-myo-inositol => 1-Phosphatidyl-1D-myo-inositol 3-phosphate. ATP + 1-Phosphatidyl-D-myo-inositol <=> ADP + 1-Phosphatidyl-1D-myo-inositol 3-phosphate (R03362, EC 2.7.1.137, 2.7.1.154). Catalysed by phosphatidylinositol 3-kinase: PIK3C3 (112947417); phosphatidylinositol-4-phosphate 3-kinase: PIK3C2G, PIK3C2A, PIK3C2B; phosphoinositide-3-kinase regulatory subunit alpha/beta/delta: 112942696, PIK3R2, PIK3R1.
1-Phosphatidyl-1D-myo-inositol 3-phosphate => 1-Phosphatidyl-1D-myo-inositol 3,5-bisphosphate. ATP + 1-Phosphatidyl-1D-myo-inositol 3-phosphate <=> ADP + 1-Phosphatidyl-1D-myo-inositol 3,5-bisphosphate (R05802, EC 2.7.1.150). Catalysed by 1-phosphatidylinositol-3-phosphate 5-kinase: PIKFYVE (112954389).
1-Phosphatidyl-1D-myo-inositol 3,5-bisphosphate => 1-Phosphatidyl-1D-myo-inositol 5-phosphate. 1-Phosphatidyl-1D-myo-inositol 3,5-bisphosphate + H2O <=> 1-Phosphatidyl-1D-myo-inositol 5-phosphate + Orthophosphate (R10928, EC 3.1.3.95). Catalysed by myotubularin: MTM1; myotubularin-related protein 1/2: MTMR1 (112946956), MTMR2 (112958994); myotubularin-related protein 3/4: MTMR3 (112947971), MTMR4 (112956696); myotubularin-related protein 6/7/8: MTMR7 (112942659), MTMR8 (112946974), MTMR6 (112956297); myotubularin-related protein 14: MTMR14 (112958726).
1-Phosphatidyl-1D-myo-inositol 5-phosphate => 1-Phosphatidyl-D-myo-inositol 4,5-bisphosphate. ATP + 1-Phosphatidyl-1D-myo-inositol 5-phosphate <=> ADP + 1-Phosphatidyl-D-myo-inositol 4,5-bisphosphate (R05803, EC 2.7.1.149). Catalysed by 1-phosphatidylinositol-5-phosphate 4-kinase: PIP4K2A (112947348), PIP4K2B (112960169).
1-Phosphatidyl-D-myo-inositol 4,5-bisphosphate => Phosphatidylinositol-3,4,5-trisphosphate. ATP + 1-Phosphatidyl-D-myo-inositol 4,5-bisphosphate <=> ADP + Phosphatidylinositol-3,4,5-trisphosphate (R04545, EC 2.7.1.153). Catalysed by phosphatidylinositol-4,5-bisphosphate 3-kinase catalytic subunit alpha/beta/delta: PIK3CB (112947911), PIK3CA (112952569), PIK3CD (112959596); phosphoinositide-3-kinase regulatory subunit alpha/beta/delta: 112942696, PIK3R2, PIK3R1.
Phosphatidylinositol-3,4,5-trisphosphate => 1-Phosphatidyl-D-myo-inositol 4,5-bisphosphate. Phosphatidylinositol-3,4,5-trisphosphate + H2O <=> 1-Phosphatidyl-D-myo-inositol 4,5-bisphosphate + Orthophosphate (R04513, EC 3.1.3.67). Catalysed by phosphatidylinositol-3,4,5-trisphosphate 3-phosphatase and dual-specificity protein phosphatase PTEN: PTEN.
1-Phosphatidyl-D-myo-inositol 4,5-bisphosphate => 1-Phosphatidyl-1D-myo-inositol 5-phosphate. 1-Phosphatidyl-D-myo-inositol 4,5-bisphosphate + H2O <=> 1-Phosphatidyl-1D-myo-inositol 5-phosphate + Orthophosphate (R08981, EC 3.1.3.78). Catalysed by phosphatidylinositol-4,5-bisphosphate 4-phosphatase: PIP4P2 (112950677).
Phosphatidylinositol-3,4,5-trisphosphate => 1-Phosphatidyl-1D-myo-inositol 3,4-bisphosphate. Phosphatidylinositol-3,4,5-trisphosphate + H2O <=> 1-Phosphatidyl-1D-myo-inositol 3,4-bisphosphate + Orthophosphate (R09827, EC 3.1.3.36, 3.1.3.86). Catalysed by inositol polyphosphate 5-phosphatase INPP5B/F: OCRL, INPP5B; phosphatidylinositol-3,4,5-trisphosphate 5-phosphatase 1: INPP5D (112949227); phosphatidylinositol-3,4,5-trisphosphate 5-phosphatase 2: 112960397; inositol polyphosphate 5-phosphatase INPP5E: INPP5E; synaptojanin: SYNJ2, SYNJ1.
1-Phosphatidyl-1D-myo-inositol 3,4-bisphosphate => 1-Phosphatidyl-1D-myo-inositol 4-phosphate. 1-Phosphatidyl-1D-myo-inositol 3,4-bisphosphate + H2O <=> 1-Phosphatidyl-1D-myo-inositol 4-phosphate + Orthophosphate (R06875, EC 3.1.3.64). Catalysed by myotubularin: MTM1.
1-Phosphatidyl-1D-myo-inositol 4-phosphate => 1,2-Diacyl-sn-glycerol + 1D-myo-Inositol 1,4-bisphosphate. 1-Phosphatidyl-1D-myo-inositol 4-phosphate + H2O <=> 1D-myo-Inositol 1,4-bisphosphate + 1,2-Diacyl-sn-glycerol (R10952, EC 3.1.4.11). Catalysed by phosphatidylinositol phospholipase C, gamma-1: PLCG1, 112954009; phosphatidylinositol phospholipase C, delta: PLCD4, PLCD3, PLCD1; phosphatidylinositol phospholipase C, beta: PLCB2, PLCB4, PLCB1; phosphatidylinositol phospholipase C, gamma-2: PLCG2; phosphatidylinositol phospholipase C, epsilon: PLCE1; phosphatidylinositol phospholipase C, zeta: PLCZ1.
1-Phosphatidyl-1D-myo-inositol 4-phosphate => 1-Phosphatidyl-D-myo-inositol. 1-Phosphatidyl-1D-myo-inositol 4-phosphate + H2O <=> 1-Phosphatidyl-D-myo-inositol + Orthophosphate (R11680, EC 3.1.3.-). Catalysed by phosphatidylinositol 4-phosphatase: SACM1L (112943605); phosphatidylinositol 4-phosphatase: INPP5F (112957086).
1-Phosphatidyl-D-myo-inositol => 1-Phosphatidyl-1D-myo-inositol 5-phosphate. ATP + 1-Phosphatidyl-D-myo-inositol <=> ADP + 1-Phosphatidyl-1D-myo-inositol 5-phosphate (R10951, EC 2.7.1.150). Catalysed by 1-phosphatidylinositol-3-phosphate 5-kinase: PIKFYVE.

Other genes on the map:
CALML4 (112948387): calmodulin-like protein 4 [K02183]
CALM2 (112953257): calmodulin-2 isoform X1 [K02183]
CALM1 (112953351): LOW QUALITY PROTEIN: calmodulin-1 [K02183]
PRKCA (112953760): protein kinase C alpha type [K02677; EC 2.7.11.13]
ITPR1 (112944112): inositol 1,4,5-trisphosphate receptor type 1 [K04958]
ITPR2 (112950663): inositol 1,4,5-trisphosphate receptor type 2 [K04959]
ITPR3 (112959174): inositol 1,4,5-trisphosphate receptor type 3 [K04960]
BPNT2 (112956575): inositol monophosphatase 3 [K15759; EC 3.1.3.7]
PRKCB (112959897): protein kinase C beta type isoform X1 [K19662; EC 2.7.11.13]

The pathway described above: Phosphatidylinositol signaling system - Nothoprocta perdicaria (Chilean tinamou)
KEGG pathway npd04070
Class: Environmental Information Processing > Signal transduction
